# progressive myoclonus epilepsy 8

Organism: Mus musculus
Source: Rat Genome Database disease ontology annotations
Evidence codes: ISO sequence orthology

A progressive myoclonus epilepsy characterized by childhood to adolescent-onset of action myoclonus, generalized tonic-clonic seizures, and slowly progressive, moderate to severe cognitive impairment that has material basis in homozygous or compound heterozygous mutation in CERS1 on chromosome 19p13.11.

Genes annotated directly (1):
- Cers1 (ceramide synthase 1): ISO from OMIM

Identifier: DOID:0111451
Synonyms: EMP8; EPM8; PME type 8; progressive myoclonic epilepsy 8; progressive myoclonic epilepsy due to CERS1 deficiency; progressive myoclonic epilepsy type 8
Parent terms: is a autosomal recessive disease; is a progressive myoclonus epilepsy
